Organism: Triticum dicoccoides
Source: MapMan bin assignment (PLAZA 5.0)

Genes assigned to this bin (10):
- TRIDC4BG010200
- LOC119311385 (heterogeneous nuclear ribonucleoprotein A3 homolog 1-like)
- LOC119295401 (TATA-binding protein-associated factor 2N-like)
- LOC119302705 (heterogeneous nuclear ribonucleoprotein A3 homolog 2-like)
- TRIDC4BG048590
- TRIDC4AG003150
- LOC119364282 (ribonuclease P protein subunit p25-like)
- LOC119286748 (protein argonaute 18-like)
- LOC119286404 (heterogeneous nuclear ribonucleoproteins A1 homolog)
- LOC119355156 (ribonuclease P protein subunit p25-like)

MapMan bin: RNA processing > ribonuclease activities > RNA-dependent RNase P complex > component RPP25/POP6 or RPP20/POP7
Identifier: 16.6.3.6
Parent bin: RNA processing > ribonuclease activities > RNA-dependent RNase P complex
